# Carbohydrate metabolism > nucleotide sugar biosynthesis > UDP-L-arabinose biosynthesis > UDP-D-xylose 4-epimerase

Organism: Oryza brachyantha
Source: MapMan bin assignment (PLAZA 5.0)

Genes assigned to this bin (3):
- LOC102702958 (probable UDP-arabinose 4-epimerase 3)
- LOC102703697 (probable UDP-arabinose 4-epimerase 1)
- OB04G32370

Identifier: 3.13.7.1
Parent bin: Carbohydrate metabolism > nucleotide sugar biosynthesis > UDP-L-arabinose biosynthesis
